5-phospho-alpha-D-ribose 1-diphosphate biosynthesis in Afipia clevelandensis ATCC 49720

Class: Metabolic intermediate biosynthesis. Proteins placed by automatic annotation (unreviewed entries).

Sub-pathway: 5-phospho-alpha-D-ribose 1-diphosphate from D-ribose 5-phosphate (route I)
Step 1 of 1: ribose-phosphate diphosphokinase (EC 2.7.6.1). Genes: prs (HMPREF9696_02347, K8P5Y6)
  D-ribose 5-phosphate + ATP = 5-phospho-alpha-D-ribose 1-diphosphate + AMP + H(+) [RHEA:15609]

Sub-pathway: 5-phospho-alpha-D-ribose 1-diphosphate from D-ribose 5-phosphate (route II)
Step 3 of 3: ribose 1,5-bisphosphate phosphokinase (EC 2.7.4.23). Genes: phnN (HMPREF9696_00507, K8PI78)
  alpha-D-ribose 1,5-bisphosphate + ATP = 5-phospho-alpha-D-ribose 1-diphosphate + ADP [RHEA:20109]
